Coenzyme metabolism > chlorophyll metabolism > chlorophyll biosynthesis > protochlorophyllide oxidoreductase (POR) activities > light-dependent POR
Zostera marina, MapMan bin assignment (PLAZA 5.0)

Identifier: 7.13.1.4.1
Parent bin: Coenzyme metabolism > chlorophyll metabolism > chlorophyll biosynthesis > protochlorophyllide oxidoreductase (POR) activities

Genes assigned to this bin (2):
- Zosma01g35110
- Zosma05g24050
